A KEGG organism pathway
Organism: Halococcus dombrowskii (Prokaryotes > Archaea > Methanobacteriota > Halococcus)
Derived from the reference map by orthology, which does not show that the pathway is active here.

Reaction sequence 1 (genes listed for only part of it):
1. L-Glutamate => 4-Aminobutanoate. Reaction R00261. No gene is listed for this step.
2. 4-Aminobutanoate <=> Succinate semialdehyde. 4-Aminobutanoate + 2-Oxoglutarate <=> Succinate semialdehyde + L-Glutamate (R01648, EC 2.6.1.19). Catalysed by 4-aminobutyrate aminotransferase: MUK72_11270.
3. Succinate semialdehyde => Succinate. Succinate semialdehyde + NAD+ + H2O <=> Succinate + NADH + H+ (R00713, EC 1.2.1.16). Catalysed by succinate-semialdehyde dehydrogenase / glutarate-semialdehyde dehydrogenase: MUK72_10365, MUK72_10975. Alternatively: Succinate semialdehyde + NADP+ + H2O <=> Succinate + NADPH + H+ (R00714, EC 1.2.1.16, 1.2.1.79). Catalysed by succinate-semialdehyde dehydrogenase / glutarate-semialdehyde dehydrogenase: MUK72_10365, MUK72_10975.

Reaction sequence 2 (genes listed for only part of it):
1. Acetyl-CoA <=> Acetoacetyl-CoA. 2 Acetyl-CoA <=> CoA + Acetoacetyl-CoA (R00238, EC 2.3.1.9). Catalysed by acetyl-CoA C-acetyltransferase: MUK72_09295, MUK72_10225, MUK72_11585, MUK72_17280.
2. Acetoacetyl-CoA + Acetyl-CoA => (S)-3-Hydroxy-3-methylglutaryl-CoA. (S)-3-Hydroxy-3-methylglutaryl-CoA + CoA <=> Acetyl-CoA + H2O + Acetoacetyl-CoA (R01978, EC 2.3.3.10). Catalysed by hydroxymethylglutaryl-CoA synthase: MUK72_06280, MUK72_09300.
3. (S)-3-Hydroxy-3-methylglutaryl-CoA => Acetoacetate + Acetyl-CoA. Reaction R01360. No gene is listed for this step.
4. Acetoacetate <=> (R)-3-Hydroxybutanoate. (R)-3-Hydroxybutanoate + NAD+ <=> Acetoacetate + NADH + H+ (R01361, EC 1.1.1.30). Catalysed by 3-hydroxybutyrate dehydrogenase: MUK72_12075.
5. From the product of step 3: Acetoacetate => Acetone. Reaction R01366. No gene is listed for this step.

Further reactions:
- Succinate <=> Fumarate. Quinone + Succinate <=> Hydroquinone + Fumarate (R02164, EC 1.3.5.1). Catalysed by succinate dehydrogenase flavoprotein subunit: MUK72_07590; succinate dehydrogenase iron-sulfur subunit: MUK72_07565; succinate dehydrogenase cytochrome b subunit: sdhC (MUK72_07555); succinate dehydrogenase membrane anchor subunit: MUK72_07560.
- (R)-Malate <=> Pyruvate. (R)-Malate + NAD+ <=> Pyruvate + CO2 + NADH + H+ (R00215, EC 1.1.1.83). Catalysed by tartrate dehydrogenase/decarboxylase / D-malate dehydrogenase: MUK72_06445.
- Pyruvate => (S)-2-Acetolactate. (S)-2-Acetolactate + CO2 <=> 2 Pyruvate (R00226, EC 2.2.1.6). Catalysed by acetolactate synthase I/II/III large subunit: MUK72_00895, MUK72_05040, MUK72_06545, ilvB (MUK72_11070); acetolactate synthase I/III small subunit: ilvN (MUK72_11075).
- Pyruvate => Acetyl-CoA. 2 Reduced ferredoxin + Acetyl-CoA + CO2 + 2 H+ <=> 2 Oxidized ferredoxin + Pyruvate + CoA (R01196, EC 1.2.7.1, 1.2.7.11). Catalysed by pyruvate ferredoxin oxidoreductase alpha subunit: MUK72_06455, MUK72_12885; pyruvate ferredoxin oxidoreductase beta subunit: MUK72_06460, MUK72_12880; 2-oxoglutarate/2-oxoacid ferredoxin oxidoreductase subunit alpha: MUK72_09600; 2-oxoglutarate/2-oxoacid ferredoxin oxidoreductase subunit beta: MUK72_09595.
- Crotonoyl-CoA <=> (S)-3-Hydroxybutanoyl-CoA. (S)-3-Hydroxybutanoyl-CoA <=> Crotonoyl-CoA + H2O (R03026, EC 4.2.1.150). Catalysed by short-chain-enoyl-CoA hydratase: MUK72_11280.
- (S)-3-Hydroxybutanoyl-CoA <=> Acetoacetyl-CoA. (S)-3-Hydroxybutanoyl-CoA + NADP+ <=> Acetoacetyl-CoA + NADPH + H+ (R01976, EC 1.1.1.157). Catalysed by 3-hydroxybutyryl-CoA dehydrogenase: MUK72_05565.
- (R)-3-Hydroxybutanoyl-CoA <=> Poly-beta-hydroxybutyrate. n (R)-3-Hydroxybutanoyl-CoA <=> Poly-beta-hydroxybutyrate + n CoA (R04254, EC 2.3.1.304). Catalysed by poly[(R)-3-hydroxyalkanoate] polymerase subunit PhaC: phaC (MUK72_03475), MUK72_18900, MUK72_19580; poly[(R)-3-hydroxyalkanoate] polymerase subunit PhaE: MUK72_03470.
- Maleic acid <=> Fumarate (R01087, EC 5.2.1.1). Catalysed by maleate isomerase: MUK72_13750.

Compounds on the reference map, across all species:
Pyruvate; Acetyl-CoA; L-Glutamate; 2-Oxoglutarate; Succinate; Succinyl-CoA; Fumarate; Methanol; Butanoyl-CoA; Acetoacetate; Acetone; Succinate semialdehyde; Butanoic acid; Acetoacetyl-CoA; 4-Aminobutanoate; (S)-3-Hydroxy-3-methylglutaryl-CoA; (R)-Malate; Diacetyl; (R)-Acetoin; Crotonoyl-CoA; 4-Hydroxybutanoic acid; (R)-3-Hydroxybutanoate; (S)-3-Hydroxybutanoyl-CoA; Maleic acid; Butanal; (S)-Acetoin; Propan-2-ol; Vinylacetyl-CoA; Glutaconyl-1-CoA; Butanoylphosphate; 2-Hydroxyglutarate; (R,R)-Butane-2,3-diol; (S,S)-Butane-2,3-diol; 2-Hydroxyglutaryl-CoA; (R)-3-Hydroxybutanoyl-CoA; (R)-3-((R)-3-Hydroxybutanoyloxy)butanoate; (S)-2-Acetolactate; 1-Butanol; Poly-beta-hydroxybutyrate; 3-Butynoate; 3-Butyn-1-al; 3-Butyn-1-ol; 4-Hydroxybutyryl-CoA; Methyl acetate; meso-2,3-Butanediol; Propane; Butane

This pathway is Butanoate metabolism - Halococcus dombrowskii.
KEGG pathway hdo00650
Class: Metabolism > Carbohydrate metabolism

Related pathways:
- Glycolysis / Gluconeogenesis; Citrate cycle (TCA cycle); Alanine, aspartate and glutamate metabolism; Arginine and proline metabolism; Pyruvate metabolism; Vitamin B6 metabolism
